XMP biosynthesis via de novo pathway in Cryobacterium luteum

Class: Purine metabolism. Proteins placed by automatic annotation (unreviewed entries).

Sub-pathway: XMP from IMP
Step 1 of 1: IMP dehydrogenase (EC 1.1.1.205). Genes: guaB (E3O10_10420, A0A1H8C981)
  IMP + NAD(+) + H2O = XMP + NADH + H(+) [RHEA:11708]
